Organism: Aspergillus nomiae NRRL 13137. Proteins placed by automatic annotation (unreviewed entries).

Sub-pathway: CTP from UDP
Step 2 of 2: CTP synthase (glutamine hydrolyzing) (EC 6.3.4.2). Genes: ANOM_002454 (A0A0L1JAV3)
  UTP + L-glutamine + ATP + H2O = CTP + L-glutamate + ADP + phosphate + 2 H(+) [RHEA:26426]

Pathway: CTP biosynthesis via de novo pathway (pyrimidine metabolism) in Aspergillus nomiae NRRL 13137.
